# Folate transport and metabolism - Corynebacterium frankenforstense
KEGG pathway cfk04981
Organism: Corynebacterium frankenforstense (Prokaryotes > Bacteria > Actinomycetota > Corynebacterium)
Derived from the reference map by orthology, which does not show that the pathway is active here.
Class: Organismal Systems > Digestive system

Genes
  CFRA_03595: hypothetical protein [K01934; EC 6.3.3.2]
  CFRA_03440: diacylglycerol kinase [K00287; EC 1.5.1.3]
  CFRA_04025: serine hydroxymethyltransferase [K00600; EC 2.1.2.1]
  CFRA_03445: thymidylate synthase [K00560; EC 2.1.1.45]
